Organism: Cenchrus purpureus
Source: MapMan bin assignment (PLAZA 5.0)

Genes assigned to this bin (19):
GWHGAORA057168, GWHGAORA025613, GWHGAORA029312, GWHGAORA061112, GWHGAORA052357, GWHGAORA030532, GWHGAORA058576, GWHGAORA055125, GWHGAORA053345, GWHGAORA018200, GWHGAORA015597, GWHGAORA029308, GWHGAORA057000, GWHGAORA045861, GWHGAORA026792, GWHGAORA057169, GWHGAORA017112, GWHGAORA045859, GWHGAORA029501

MapMan bin: Phytohormone action > cytokinin > perception and signal transduction > B-type ARR response activator
Identifier: 11.4.2.4
Parent bin: Phytohormone action > cytokinin > perception and signal transduction
